Urate degradation in Leisingera methylohalidivorans DSM 14336

Class: Purine metabolism. Proteins placed by automatic annotation (unreviewed entries).

Other members. Genes: METH_23250 (V9W3P5)
